abscisic acid degradation by glucosylation

Organism: Eucalyptus grandis
Source: EgrandisCyc enzyme list, placed on PMN pathways by enzyme name (computationally predicted pathway/genome database)

Identifier: PWY-5272
Synonyms: abscisic acid inactivation; abscisic acid degradation II; ABA conjugation pathway; abscisic acid conjugation pathway
Pathway class: Abscisic Acid Degradation; Metabolite Interconversion
Linked pathways: 2-cis-abscisate -> abscisic acid biosynthesis
Expected taxonomic range: Embryophyta
Evidence in the reference record: author statement, experimental
References: PMID 15862093, 12114582

Summary (from the reference record of this pathway):
General Information: The plant hormone abscisic acid (ABA) is involved in the regulation of several crucial physiological and developmental processes in plants, as well as in the adaptative responses to environmental stresses. The regulation of these processes hinges on the size of the bioactive ABA pool. This pool is thought to be maintained through a finely tuned equilibrium between ABA biosynthesis and catabolism. Among the ABA catabolic pathways, the 8'-hydroxylation pathway leading to the formation of phaseic acid (PA) appears to be the major regulation point. Another important ABA catabolic route operates through the conjugation of ABA (or its hydroxylated derivatives such as PA) with glucose. One of the most widespread conjugates is β-D-glucopyranosyl abscisate (ABA-GE) [PMID 16662451]. ABA conjugates are thought to be physiologically inactive and to accumulate in vacuoles as the plant matures [PMID 16664479]. Recently, however, ABA-GE was postulated to be involved in the long-distance transport of ABA through the vascular system [PMID 11741037]. About this pathway: The glucosylation of ABA to form ABA-GE has been shown to be catalyzed by a number of glucosyltransferases from Adzuki bean and Arabidopsis thaliana [PMID 12114582]. These enzymes require UDP-glucose as substrate for the reaction. They tend to be able to use a variety of substrates such as indole-3-acetate or trans-cinnamate. The existence of a β-glucosidase able to catalyze the release of ABA from ABA-GE has been reported in crude extracts of barley leaves, more specifically in the intercellular washing fluid [PMID 10948220].

Reactions in order:
1. UDP-α-D-glucose + 2-cis-abscisate => β-D-glucopyranosyl abscisate + UDP (EC 2.4.1.263; RXN-8155)
   enzyme: abscisic acid glucosyltransferase, encoded by Eucgr.G01344, Eucgr.G01348, Eucgr.I01111, Eucgr.E01247, Eucgr.I01127
   follows step 2
2. β-D-glucopyranosyl abscisate + H2O => 2-cis-abscisate + D-glucopyranose + H+ (EC 3.2.1.175; RXN-11469)
   no enzyme is linked to this step in the database

Genes (5): Eucgr.G01344, Eucgr.G01348, Eucgr.I01111, Eucgr.E01247, Eucgr.I01127
